RNA polymerase - Citromicrobium sp. JL477
KEGG pathway cij03020
Organism: Citromicrobium sp. JL477 (Prokaryotes > Bacteria > Alphaproteobacteria > Citromicrobium)
Projected from a reference pathway through KEGG orthologs, so not all of it need apply to this organism.
Only part of this genome's gene assignments is listed here.
Class: Genetic Information Processing > Transcription

Genes
- WG74_01150: DNA-directed RNA polymerase subunit beta [K03043; EC 2.7.7.6]
